Cofactor and Prosthetic Group Biosynthesis in Phoenicibacter massiliensis Marseille P3241
Subsystem of EMBL GEMs Phoenicibacter massiliensis Marseille P3241, a genome-scale metabolic model of Phoenicibacter massiliensis Marseille P3241. It holds 70 reactions and 49 genes.
The model file names no subsystems; reactions are grouped by the subsystem or pathway that their identifiers have in BiGG, VMH, KEGG or MetaCyc, so a group may be only a fragment of its pathway.

1. 4-aminobenzoate synthase (ADCL), EC 4.1.3.38
   4-amino-4-deoxychorismate -> 4-Aminobenzoate + H+ + Pyruvate  (cytosol)
   Genes: WP_079535837.1

2. Dihydropteroate synthase (DHPS2), EC 2.5.1.15
   4-Aminobenzoate + 6-hydroxymethyl-dihydropterin pyrophosphate -> Dihydropteroate + Diphosphate  (cytosol)
   Genes: WP_079535241.1

3. Dihydrofolate synthase (DHFS), EC 6.3.2.17
   ATP + Dihydropteroate + L-Glutamate -> ADP + 7,8-Dihydrofolate + H+ + Phosphate  (cytosol)
   Genes: WP_079535179.1 or WP_079535241.1

4. Dihydrofolate reductase (DHFR), EC 1.5.1.3
   7,8-Dihydrofolate + H+ + NADPH <-> NADP+ + 5,6,7,8-Tetrahydrofolate  (cytosol)

5. 1-deoxy-D-xylulose 5-phosphate synthase (DXPS), EC 2.2.1.7
   Glyceraldehyde 3-phosphate + H+ + Pyruvate -> CO2 + 1-deoxy-D-xylulose 5-phosphate  (cytosol)
   Genes: WP_079535345.1

6. 1-deoxy-D-xylulose reductoisomerase (DXPRIi), EC 1.1.1.267
   1-deoxy-D-xylulose 5-phosphate + H+ + NADPH -> 2-C-methyl-D-erythritol 4-phosphate + NADP+  (cytosol)
   Genes: WP_079535808.1

7. 2-C-methyl-D-erythritol 4-phosphate cytidylyltransferase (MEPCT), EC 2.7.7.60
   2-C-methyl-D-erythritol 4-phosphate + CTP + H+ -> 4-(cytidine 5'-diphospho)-2-C-methyl-D-erythritol + Diphosphate  (cytosol)
   Genes: WP_079535657.1

8. 4-(cytidine 5'-diphospho)-2-C-methyl-D-erythritol kinase (CDPMEK), EC 2.7.1.148
   4-(cytidine 5'-diphospho)-2-C-methyl-D-erythritol + ATP -> 2-phospho-4-(cytidine 5'-diphospho)-2-C-methyl-D-erythritol + ADP + H+  (cytosol)
   Genes: WP_079535333.1

9. 2-C-methyl-D-erythritol 2,4-cyclodiphosphate synthase (MECDPS), EC 4.6.1.12
   2-phospho-4-(cytidine 5'-diphospho)-2-C-methyl-D-erythritol -> 2-C-methyl-D-erythritol 2,4-cyclodiphosphate + CMP  (cytosol)
   Genes: WP_079535656.1

10. 2C-methyl-D-erythritol 2,4 cyclodiphosphate dehydratase (MECDPDH2)
   2-C-methyl-D-erythritol 2,4-cyclodiphosphate + NADH -> 1-hydroxy-2-methyl-2-(E)-butenyl 4-diphosphate + H2O + NAD+  (cytosol)
   Genes: WP_079535817.1

11. 1-hydroxy-2-methyl-2-(E)-butenyl 4-diphosphate reductase (dmpp) (DMPPS), EC 1.17.1.2
   H+ + 1-hydroxy-2-methyl-2-(E)-butenyl 4-diphosphate + NADH -> Dimethylallyl diphosphate + H2O + NAD+  (cytosol)
   Genes: WP_079535107.1 or WP_079535839.1

12. Dimethylallyltranstransferase (DMATT), EC 2.5.1.1
   Dimethylallyl diphosphate + Isopentenyl diphosphate -> Geranyl diphosphate + Diphosphate  (cytosol)
   Genes: WP_079535798.1

13. Geranyltranstransferase (GRTT), EC 2.5.1.10
   Geranyl diphosphate + Isopentenyl diphosphate -> Farnesyl diphosphate + Diphosphate  (cytosol)
   Genes: WP_079535798.1

14. Octaprenyl pyrophosphate synthase (OCTDPS), EC 2.5.1.90
   Farnesyl diphosphate + 5 Isopentenyl diphosphate -> All-trans-Octaprenyl diphosphate + 5 Diphosphate  (cytosol)

15. 1,4-dihydroxy-2-naphthoate octaprenyltransferase (DHNAOT)
   1,4-Dihydroxy-2-naphthoate + All-trans-Octaprenyl diphosphate -> 2-Demethylmenaquinone 8 + CO2 + H+ + Diphosphate  (cytosol)

16. S-adenosylmethione:2-demethylmenaquinone methyltransferase (AMMQT8_2)
   2-Demethylmenaquinone 8 + S-Adenosyl-L-methionine -> S-Adenosyl-L-homocysteine + H+ + Menaquinone 8  (cytosol)
   Genes: WP_079535644.1

17. Undecaprenyl diphosphate synthase (UDCPDPS), EC 2.5.1, 2.5.1.31, 2.5.1.
   Farnesyl diphosphate + 8 Isopentenyl diphosphate -> 8 Diphosphate + Undecaprenyl diphosphate  (cytosol)
   Genes: WP_079535806.1

18. 1-hydroxy-2-methyl-2-(E)-butenyl 4-diphosphate reductase (ipdp) (IPDPS), EC 1.17.1.2
   H+ + 1-hydroxy-2-methyl-2-(E)-butenyl 4-diphosphate + NADH -> H2O + Isopentenyl diphosphate + NAD+  (cytosol)
   Genes: WP_079535107.1 or WP_079535839.1

19. Pyridoxine 5'-phosphate synthase (PDX5PS)
   1-deoxy-D-xylulose 5-phosphate + NAD+ + O-Phospho-4-hydroxy-L-threonine -> CO2 + H+ + 2 H2O + NADH + Pyridoxine 5'-phosphate + Phosphate  (cytosol)

20. Pyridoxine 5'-phosphate oxidase (PDX5POi), EC 1.4.3.5
   O2 + Pyridoxine 5'-phosphate -> Hydrogen peroxide + Pyridoxal 5'-phosphate  (cytosol)
   Genes: WP_079535448.1

21. D-alanine transaminase (ALATA_D2)
   D-Alanine + Pyridoxal 5'-phosphate -> Pyridoxamine 5'-phosphate + Pyruvate  (cytosol)
   Genes: WP_079535181.1

22. Pyridoxamine 5'-phosphate oxidase (PYAM5PO), EC 1.4.3.5
   H2O + O2 + Pyridoxamine 5'-phosphate -> Hydrogen peroxide + Ammonium + Pyridoxal 5'-phosphate  (cytosol)
   Genes: WP_079535448.1

23. Alanine transaminase (ALATA_L2)
   L-Alanine + Pyridoxal 5'-phosphate -> Pyridoxamine 5'-phosphate + Pyruvate  (cytosol)
   Genes: WP_079535181.1

24. Cyclic pyranopterin monophosphate synthase (CPMPS), EC 4.1.99.18
   GTP + H2O -> Cyclic pyranopterin monophosphate + Diphosphate  (cytosol)

25. Molybdopterin synthase (MPTS)
   Cyclic pyranopterin monophosphate + Cu2+ + 2 MoaD Protein with thiocarboxylate -> 5 H+ + 2 MoaD Protein with carboxylate + Molybdopterin  (cytosol)

26. Molybdopterin synthase sulfurylase (MPTSS)
   ATP + H+ + MoaD Protein with carboxylate -> MoaD Protein with bound AMP + Diphosphate  (cytosol)

27. MoaD sulfuration (nadh, assumed) (MOADSUx)
   IscS with bound sulfur + MoaD Protein with bound AMP + NADH -> AMP + IscS sulfur acceptor protein + MoaD Protein with thiocarboxylate + NAD+  (cytosol)

28. ISC Cysteine desulfuration (ICYSDS)
   L-Cysteine + IscS sulfur acceptor protein -> L-Alanine + IscS with bound sulfur  (cytosol)
   Genes: WP_079535216.1 or WP_079535763.1

29. Molybdopterin adenylyltransferase (MPTAT), EC 2.7.7.75
   ATP + H+ + Molybdopterin -> Adenylated molybdopterin + Diphosphate  (cytosol)
   Genes: WP_079535789.1

30. Bis-molybdenum cofactor synthase (BMOCOS)
   Molybdenum cofactor + Adenylated molybdopterin -> AMP + Bis-molybdenum cofactor + Cu2+  (cytosol)
   Genes: WP_079535788.1

31. Bis-molybdopterin guanine dinucleotide synthase (single GDP) (BMOGDS1)
   Bis-molybdenum cofactor + GTP + H+ -> Bis-molybdopterin mono-guanine dinucleotide + Diphosphate  (cytosol)
   Genes: WP_079535337.1 or WP_079535719.1

32. Bis-molybdopterin guanine dinucleotide synthase (BMOGDS2)
   Bis-molybdopterin mono-guanine dinucleotide + GTP + H+ -> Bis-molybdopterin guanine dinucleotide + Diphosphate  (cytosol)
   Genes: WP_079535337.1 or WP_079535719.1

33. Molybdenum cofactor synthase (MOCOS)
   2 H+ + Molybdate + Adenylated molybdopterin -> AMP + Cu2+ + H2O + Molybdenum cofactor  (cytosol)
   Genes: WP_079535788.1

34. Erythrose 4-phosphate dehydrogenase (E4PD), EC 1.2.1.72
   D-Erythrose 4-phosphate + H2O + NAD+ <-> 4-Phospho-D-erythronate + 2 H+ + NADH  (cytosol)
   Genes: WP_079536165.1

35. Erythronate 4-phosphate (4per) dehydrogenase (PERD), EC 1.1.1.290
   4-Phospho-D-erythronate + NAD+ <-> H+ + NADH + 2-Oxo-3-hydroxy-4-phosphobutanoate  (cytosol)
   Genes: WP_079536655.1

36. O-Phospho-4-hydroxy-L-threonine:2-oxoglutarate aminotransferase (OHPBAT), EC 2.6.1.52
   L-Glutamate + 2-Oxo-3-hydroxy-4-phosphobutanoate <-> 2-Oxoglutarate + O-Phospho-4-hydroxy-L-threonine  (cytosol)
   Genes: WP_079536658.1

37. 4-Hydroxy-L-threonine synthase (4HTHRS), EC 4.2.3.1
   H2O + O-Phospho-4-hydroxy-L-threonine -> 4-Hydroxy-L-threonine + Phosphate  (cytosol)
   Genes: WP_079535496.1

38. 4-Hydroxy-L-threonine kinase (4HTHRK), EC 2.7.1
   4-Hydroxy-L-threonine + ATP -> ADP + H+ + O-Phospho-4-hydroxy-L-threonine  (cytosol)

39. GDP diphosphokinase (GDPDPK), EC 2.7.6.5
   ATP + GDP -> AMP + H+ + Guanosine 3',5'-bis(diphosphate)  (cytosol)
   Genes: WP_079535285.1

40. Guanosine-3',5'-bis(diphosphate) 3'-diphosphatase (PPGPPDP), EC 3.1.7.2
   H2O + Guanosine 3',5'-bis(diphosphate) -> GDP + Diphosphate  (cytosol)

41. GTP cyclohydrolase I (GTPCI), EC 3.5.4.16
   GTP + H2O -> 2-Amino-4-hydroxy-6-(erythro-1,2,3-trihydroxypropyl)dihydropteridine triphosphate + Formate + H+  (cytosol)
   Genes: WP_079535238.1

42. Dihydroneopterin triphosphate pyrophosphatase (DNTPPA), EC 3.6.1.67
   2-Amino-4-hydroxy-6-(erythro-1,2,3-trihydroxypropyl)dihydropteridine triphosphate + H2O -> Dihydroneopterin monophosphate + H+ + Diphosphate  (cytosol)
   Genes: WP_079535284.1 or WP_079535445.1

43. Dihydroneopterin monophosphate dephosphorylase (DNMPPA), EC 3.6.1.-
   Dihydroneopterin monophosphate + H2O -> Dihydroneopterin + Phosphate  (cytosol)
   Genes: WP_079535284.1

44. Dihydroneopterin aldolase reversible (DHNPA2r), EC 4.1.2.25
   Dihydroneopterin <-> 6-hydroxymethyl dihydropterin + Glycolaldehyde  (cytosol)
   Genes: WP_079536276.1

45. 6-hydroxymethyl-dihydropterin pyrophosphokinase (HPPK2), EC 2.7.6.3
   6-hydroxymethyl dihydropterin + ATP -> 6-hydroxymethyl-dihydropterin pyrophosphate + AMP + H+  (cytosol)

46. GTP diphosphokinase (GTPDPK), EC 2.7.6.5
   ATP + GTP -> AMP + Guanosine 3'-diphosphate 5'-triphosphate + H+  (cytosol)
   Genes: WP_079535285.1

47. Guanosine 3'-diphosphate 5'-triphosphate 3'-diphosphatase (GDPTPDP), EC 3.1.7.2
   Guanosine 3'-diphosphate 5'-triphosphate + H2O -> GTP + Diphosphate  (cytosol)

48. Hydroxyethylthiazole kinase (HETZK), EC 2.7.1.50
   4-Methyl-5-(2-hydroxyethyl)-thiazole + ATP -> 4-Methyl-5-(2-phosphoethyl)-thiazole + ADP + H+  (cytosol)
   Genes: WP_079535696.1

49. Thiamine-phosphate diphosphorylase (TMPPP), EC 2.5.1.3
   2-Methyl-4-amino-5-hydroxymethylpyrimidine diphosphate + 4-Methyl-5-(2-phosphoethyl)-thiazole + H+ -> Diphosphate + Thiamin monophosphate  (cytosol)
   Genes: WP_079535697.1

50. Thiamine-phosphate kinase (TMPK), EC 2.7.4.16
   ATP + Thiamin monophosphate -> ADP + Thiamine diphosphate  (cytosol)

51. Hydroxymethylpyrimidine kinase (ATP) (HMPK1), EC 2.7.1.49
   4-Amino-5-hydroxymethyl-2-methylpyrimidine + ATP -> 4-Amino-2-methyl-5-phosphomethylpyrimidine + ADP + H+  (cytosol)
   Genes: WP_079535699.1

52. Phosphomethylpyrimidine kinase (PMPK), EC 2.7.4.7
   4-Amino-2-methyl-5-phosphomethylpyrimidine + ATP -> 2-Methyl-4-amino-5-hydroxymethylpyrimidine diphosphate + ADP  (cytosol)
   Genes: WP_079535699.1

53. 3-methyl-2-oxobutanoate hydroxymethyltransferase (MOHMT), EC 2.1.2.11
   3-Methyl-2-oxobutanoate + H2O + 5,10-Methylenetetrahydrofolate -> 2-Dehydropantoate + 5,6,7,8-Tetrahydrofolate  (cytosol)

54. 2-dehydropantoate 2-reductase (DPR), EC 1.1.1.169
   2-Dehydropantoate + H+ + NADPH -> NADP+ + (R)-Pantoate  (cytosol)
   Genes: WP_079536255.1

55. Pantothenate synthase (PANTS), EC 6.3.2.1
   Beta-Alanine + ATP + (R)-Pantoate -> AMP + H+ + (R)-Pantothenate + Diphosphate  (cytosol)
   Genes: WP_079535109.1

56. Pantothenate kinase (PNTK), EC 2.7.1.33
   ATP + (R)-Pantothenate -> D-4'-Phosphopantothenate + ADP + H+  (cytosol)
   Genes: WP_079535820.1

57. Phosphopantothenate-cysteine ligase (PPNCL2), EC 6.3.2.5
   D-4'-Phosphopantothenate + CTP + L-Cysteine -> N-((R)-4-Phosphopantothenoyl)-L-cysteine + CMP + H+ + Diphosphate  (cytosol)
   Genes: WP_079536044.1 or WP_079536047.1

58. Phosphopantothenoylcysteine decarboxylase (PPCDC), EC 4.1.1.36
   N-((R)-4-Phosphopantothenoyl)-L-cysteine + H+ -> CO2 + Pantetheine 4'-phosphate  (cytosol)
   Genes: WP_079536044.1 or WP_079536047.1

59. Pantetheine-phosphate adenylyltransferase (PTPATi), EC 2.7.7.3
   ATP + H+ + Pantetheine 4'-phosphate -> Dephospho-CoA + Diphosphate  (cytosol)
   Genes: WP_079535122.1

60. Dephospho-CoA kinase (DPCOAK), EC 2.7.1.24
   ATP + Dephospho-CoA -> ADP + CoA + H+  (cytosol)
   Genes: WP_079535840.1

61. NAD diphosphatase (NADDP), EC 3.6.1.9
   H2O + NAD+ -> AMP + 2 H+ + NMN  (cytosol)
   Genes: WP_079536426.1

62. Nicotinamide-nucleotide adenylyltransferase (NMNAT), EC 2.7.7.18
   ATP + H+ + NMN -> NAD+ + Diphosphate  (cytosol)
   Genes: WP_079536384.1

63. NAD kinase (NADK), EC 2.7.1.23
   ATP + NAD+ -> ADP + H+ + NADP+  (cytosol)
   Genes: WP_079535475.1

64. NAD nucleosidase (NADN), EC 3.5.1.-
   H2O + NAD+ -> ADPribose + H+ + Nicotinamide  (cytosol)

65. Nicotinamidase (NNAM), EC 3.5.1.19
   H2O + Nicotinamide -> Nicotinate + Ammonium  (cytosol)
   Genes: WP_079535744.1

66. Nicotinic acid mononucleotide pyrophosphorylase (NAMNPP), EC 6.3.4.21
   ATP + H2O + Nicotinate + 5-Phospho-alpha-D-ribose 1-diphosphate -> ADP + Nicotinate D-ribonucleotide + Phosphate + Diphosphate  (cytosol)
   Genes: WP_079535620.1

67. NAD synthase (nh3) (NADS1), EC 6.3.1.5
   ATP + Deamino-NAD+ + Ammonium -> AMP + H+ + NAD+ + Diphosphate  (cytosol)
   Genes: WP_079535515.1

68. Naphthoate synthase (NPHS), EC 4.1.3.36
   O-Succinylbenzoyl-CoA -> CoA + 1,4-Dihydroxy-2-naphthoate  (cytosol)

69. Riboflavin kinase (RBFK), EC 2.7.1.26
   ATP + Riboflavin -> ADP + FMN + H+  (cytosol)
   Genes: WP_079535588.1 or WP_079536637.1

70. FMN adenylyltransferase (FMNAT), EC 2.7.7.2
   ATP + FMN + H+ -> FAD + Diphosphate  (cytosol)
   Genes: WP_079535588.1 or WP_079536637.1

Genes: WP_079535496.1, WP_079535837.1, WP_079535181.1, WP_079535644.1, WP_079535788.1, WP_079535337.1, WP_079535719.1, WP_079535333.1, WP_079535179.1, WP_079535241.1, WP_079536276.1, WP_079535798.1, WP_079535107.1, WP_079535839.1, WP_079535284.1, WP_079535445.1, WP_079535840.1, WP_079536255.1, WP_079535808.1, WP_079535345.1, WP_079536165.1, WP_079535588.1, WP_079536637.1, WP_079535285.1, WP_079535238.1, WP_079535696.1, WP_079535699.1, WP_079535216.1, WP_079535763.1, WP_079535817.1, WP_079535656.1, WP_079535657.1, WP_079535789.1, WP_079536426.1, WP_079535475.1, WP_079535515.1, WP_079535620.1, WP_079536384.1, WP_079535744.1, WP_079536658.1, WP_079535109.1, WP_079535448.1, WP_079536655.1, WP_079535820.1, WP_079536044.1, WP_079536047.1, WP_079535122.1, WP_079535697.1, WP_079535806.1